Organism: Penicillium oxalicum 114-2. Proteins placed by automatic annotation (unreviewed entries).

Sub-pathway: acetyl-CoA from acetate
Step 1 of 2: acetate kinase (EC 2.7.2.1). Genes: PDE_05139 (S7ZIS8)
  acetate + ATP = acetyl phosphate + ADP [RHEA:11352]

Pathway: acetyl-CoA biosynthesis (metabolic intermediate biosynthesis) in Penicillium oxalicum 114-2.
